Organism: Zoysia pacifica
Source: PlantRegMap (part 12 of 19)

Genes with the motif in their promoter, continued:
Zpz_sc01816.1.g00010.1.am.mk, Zpz_sc00134.1.g00580.1.sm.mk, Zpz_sc01298.1.g00130.1.am.mk, Zpz_sc00083.1.g00040.1.sm.mk, Zpz_sc01489.1.g00210.1.am.mk, Zpz_sc02844.1.g00020.1.sm.mk, Zpz_sc00584.1.g00260.1.am.mk, Zpz_sc00698.1.g00100.1.sm.mk, Zpz_sc00841.1.g00150.1.am.mkhc, Zpz_sc00700.1.g00220.1.am.mk, Zpz_sc02899.1.g00040.1.sm.mk, Zpz_sc01396.1.g00070.1.sm.mkhc, Zpz_sc01966.1.g00060.1.am.mk, Zpz_sc00802.1.g00330.1.am.mk, Zpz_sc01425.1.g00240.1.am.mk, Zpz_sc00418.1.g00040.1.sm.mkhc, Zpz_sc00413.1.g00020.1.sm.mkhc, Zpz_sc00026.1.g00570.1.sm.mkhc, Zpz_sc00957.1.g00140.1.sm.mk, Zpz_sc00322.1.g00420.1.sm.mk, Zpz_sc06731.1.g00010.1.sm.mk, Zpz_sc00104.1.g00140.1.am.mk, Zpz_sc05232.1.g00010.1.am.mk, Zpz_sc01799.1.g00070.1.sm.mk, Zpz_sc00007.1.g01040.1.sm.mkhc,
Zpz_sc00906.1.g00170.1.sm.mk, Zpz_sc03561.1.g00030.1.am.mk, Zpz_sc00615.1.g00170.1.sm.mkhc, Zpz_sc00495.1.g00400.1.sm.mkhc, Zpz_sc00090.1.g00710.1.am.mk, Zpz_sc07098.1.g00010.1.am.mk, Zpz_sc06683.1.g00020.1.sm.mk, Zpz_sc03007.1.g00020.1.sm.mkhc, Zpz_sc03245.1.g00030.1.sm.mk, Zpz_sc07357.1.g00020.1.sm.mk, Zpz_sc00628.1.g00390.1.am.mk, Zpz_sc00724.1.g00160.1.am.mk, Zpz_sc02392.1.g00020.1.sm.mk, Zpz_sc00004.1.g00040.1.sm.mkhc, Zpz_sc00437.1.g00140.1.am.mk, Zpz_sc02978.1.g00020.1.sm.mkhc, Zpz_sc00441.1.g00110.1.am.mk, Zpz_sc00030.1.g00170.1.sm.mkhc, Zpz_sc00783.1.g00240.1.am.mk, Zpz_sc00652.1.g00210.1.sm.mkhc, Zpz_sc00569.1.g00240.1.am.mkhc, Zpz_sc00817.1.g00070.1.am.mk, Zpz_sc03828.1.g00010.1.am.mk, Zpz_sc02976.1.g00010.1.sm.mk, Zpz_sc00017.1.g00710.1.am.mk,
Zpz_sc00943.1.g00080.1.am.mk, Zpz_sc03510.1.g00020.1.am.mk, Zpz_sc00040.1.g00310.1.am.mk, Zpz_sc01026.1.g00090.1.sm.mkhc, Zpz_sc02164.1.g00010.1.am.mk, Zpz_sc00194.1.g00400.1.sm.mk, Zpz_sc01683.1.g00050.1.sm.mkhc, Zpz_sc02928.1.g00060.1.sm.mk, Zpz_sc01930.1.g00100.1.am.mk, Zpz_sc02351.1.g00020.1.am.mk, Zpz_sc02637.1.g00060.1.am.mk, Zpz_sc01821.1.g00060.1.am.mk, Zpz_sc00721.1.g00140.1.sm.mkhc, Zpz_sc00697.1.g00320.1.sm.mk, Zpz_sc00010.1.g00340.1.sm.mk, Zpz_sc04847.1.g00020.1.am.mk, Zpz_sc00307.1.g00180.1.am.mk, Zpz_sc04460.1.g00010.1.am.mk, Zpz_sc02183.1.g00060.1.am.mk, Zpz_sc04947.1.g00010.1.am.mk, Zpz_sc00503.1.g00020.1.sm.mkhc, Zpz_sc00172.1.g00600.1.sm.mkhc, Zpz_sc01096.1.g00110.1.sm.mkhc, Zpz_sc03577.1.g00040.1.sm.mkhc, Zpz_sc00847.1.g00100.1.sm.mk,
Zpz_sc00008.1.g00260.1.am.mk, Zpz_sc01231.1.g00030.1.sm.mkhc, Zpz_sc01971.1.g00020.1.am.mk, Zpz_sc02252.1.g00040.1.am.mk, Zpz_sc01728.1.g00080.1.sm.mk, Zpz_sc00755.1.g00010.1.am.mk, Zpz_sc00065.1.g00090.1.am.mkhc, Zpz_sc04303.1.g00010.1.am.mkhc, Zpz_sc00636.1.g00380.1.sm.mk, Zpz_sc00632.1.g00140.1.am.mk, Zpz_sc00424.1.g00090.1.sm.mk, Zpz_sc00625.1.g00060.1.am.mk, Zpz_sc01425.1.g00200.1.am.mk, Zpz_sc00438.1.g00340.1.sm.mk, Zpz_sc00440.1.g00100.1.am.mk, Zpz_sc00034.1.g00730.1.sm.mkhc, Zpz_sc01034.1.g00060.1.am.mk, Zpz_sc00360.1.g00280.1.am.mk, Zpz_sc03369.1.g00020.1.am.mk, Zpz_sc06985.1.g00010.1.am.mk, Zpz_sc01088.1.g00060.1.am.mk, Zpz_sc01224.1.g00210.1.am.mk, Zpz_sc03832.1.g00030.1.am.mk, Zpz_sc03636.1.g00010.1.am.mk, Zpz_sc01585.1.g00020.1.am.mk,
Zpz_sc02090.1.g00040.1.sm.mkhc, Zpz_sc00084.1.g00130.1.am.mk, Zpz_sc02346.1.g00020.1.sm.mk, Zpz_sc00976.1.g00030.1.am.mk, Zpz_sc03766.1.g00020.1.sm.mkhc, Zpz_sc00015.1.g00940.1.sm.mk, Zpz_sc02488.1.g00020.1.am.mk, Zpz_sc03430.1.g00020.1.sm.mkhc, Zpz_sc05126.1.g00020.1.sm.mk, Zpz_sc00381.1.g00260.1.es.mkhc, Zpz_sc00389.1.g00320.1.am.mk, Zpz_sc00675.1.g00100.1.am.mk, Zpz_sc01022.1.g00130.1.am.mk, Zpz_sc00237.1.g00450.1.sm.mkhc, Zpz_sc00029.1.g00060.1.sm.mkhc, Zpz_sc02201.1.g00030.1.am.mk, Zpz_sc00964.1.g00210.1.am.mk, Zpz_sc00884.1.g00020.1.sm.mk, Zpz_sc02372.1.g00070.1.sm.mk, Zpz_sc00018.1.g00690.1.am.mk, Zpz_sc00345.1.g00230.1.sm.mk, Zpz_sc02564.1.g00080.1.am.mk, Zpz_sc05873.1.g00030.1.sm.mkhc, Zpz_sc07448.1.g00020.1.am.mk, Zpz_sc00167.1.g00340.1.sm.mkhc,
Zpz_sc01596.1.g00090.1.am.mk, Zpz_sc00918.1.g00200.1.sm.mkhc, Zpz_sc01908.1.g00010.1.am.mk, Zpz_sc00631.1.g00280.1.am.mk, Zpz_sc03074.1.g00020.1.sm.mkhc, Zpz_sc00220.1.g00190.1.sm.mk, Zpz_sc00427.1.g00170.1.am.mk, Zpz_sc02606.1.g00070.1.sm.mkhc, Zpz_sc01229.1.g00200.1.am.mk, Zpz_sc00598.1.g00100.1.am.mkhc, Zpz_sc04295.1.g00030.1.am.mk, Zpz_sc02371.1.g00050.1.am.mkhc, Zpz_sc02399.1.g00040.1.am.mk, Zpz_sc01238.1.g00130.1.sm.mk, Zpz_sc00165.1.g00110.1.sm.mkhc, Zpz_sc00592.1.g00040.1.am.mk, Zpz_sc00130.1.g00270.1.sm.mkhc, Zpz_sc00029.1.g00730.1.sm.mkhc, Zpz_sc00896.1.g00220.1.sm.mk, Zpz_sc03253.1.g00020.1.am.mk, Zpz_sc02557.1.g00110.1.sm.mkhc, Zpz_sc00597.1.g00140.1.am.mk, Zpz_sc02630.1.g00020.1.am.mk, Zpz_sc00468.1.g00030.1.am.mk, Zpz_sc05454.1.g00020.1.am.mk,
Zpz_sc02512.1.g00010.1.sm.mkhc, Zpz_sc02513.1.g00070.1.am.mk, Zpz_sc00024.1.g00450.1.sm.mkhc, Zpz_sc00029.1.g00010.1.sm.mk, Zpz_sc01169.1.g00070.1.sm.mk, Zpz_sc01121.1.g00150.1.am.mk, Zpz_sc00799.1.g00110.1.sm.mk, Zpz_sc01767.1.g00030.1.sm.mkhc, Zpz_sc01419.1.g00140.1.sm.mk, Zpz_sc04534.1.g00020.1.am.mkhc, Zpz_sc04225.1.g00040.1.am.mk, Zpz_sc01653.1.g00180.1.sm.mk, Zpz_sc01021.1.g00030.1.am.mk, Zpz_sc01341.1.g00130.1.am.mk, Zpz_sc01016.1.g00050.1.sm.mkhc, Zpz_sc00016.1.g00630.1.am.mkhc, Zpz_sc01670.1.g00100.1.am.mk, Zpz_sc00314.1.g00150.1.am.mk, Zpz_sc01746.1.g00120.1.sm.mk, Zpz_sc00677.1.g00020.1.am.mk, Zpz_sc01265.1.g00010.1.sm.mk, Zpz_sc04761.1.g00010.1.am.mk, Zpz_sc01204.1.g00120.1.am.mk, Zpz_sc00968.1.g00060.1.am.mk, Zpz_sc00403.1.g00450.1.sm.mk,
Zpz_sc00015.1.g00490.1.sm.mkhc, Zpz_sc03001.1.g00070.1.am.mk, Zpz_sc00045.1.g00100.1.am.mk, Zpz_sc00149.1.g00150.1.am.mk, Zpz_sc02557.1.g00030.1.sm.mkhc, Zpz_sc00518.1.g00070.1.am.mk, Zpz_sc00785.1.g00180.1.am.mk, Zpz_sc01047.1.g00210.1.sm.mk, Zpz_sc02329.1.g00020.1.am.mk, Zpz_sc00241.1.g00170.1.am.mk, Zpz_sc01531.1.g00080.1.am.mk, Zpz_sc00118.1.g00050.1.am.mk, Zpz_sc04116.1.g00010.1.am.mk, Zpz_sc03814.1.g00010.1.am.mk, Zpz_sc00190.1.g00290.1.am.mk, Zpz_sc00465.1.g00030.1.am.mk, Zpz_sc02287.1.g00030.1.am.mk, Zpz_sc03494.1.g00010.1.am.mk, Zpz_sc00753.1.g00040.1.am.mk, Zpz_sc00382.1.g00120.1.sm.mkhc, Zpz_sc00017.1.g00960.1.am.mk, Zpz_sc01181.1.g00110.1.sm.mkhc, Zpz_sc00826.1.g00120.1.am.mk, Zpz_sc00196.1.g00380.1.sm.mkhc, Zpz_sc00346.1.g00520.1.am.mk,
Zpz_sc00092.1.g00020.1.am.mk, Zpz_sc02447.1.g00070.1.am.mk, Zpz_sc01999.1.g00030.1.am.mk, Zpz_sc00312.1.g00200.1.am.mk, Zpz_sc00485.1.g00180.1.sm.mk, Zpz_sc01310.1.g00110.1.am.mkhc, Zpz_sc01121.1.g00170.1.am.mk, Zpz_sc00553.1.g00020.1.sm.mkhc, Zpz_sc02600.1.g00090.1.am.mk, Zpz_sc01256.1.g00040.1.sm.mk, Zpz_sc00322.1.g00650.1.am.mk, Zpz_sc00374.1.g00010.1.am.mk, Zpz_sc00017.1.g00850.1.sm.mkhc, Zpz_sc00596.1.g00340.1.am.mkhc, Zpz_sc00962.1.g00010.1.am.mk, Zpz_sc04081.1.g00040.1.sm.mk, Zpz_sc00848.1.g00060.1.am.mk, Zpz_sc00818.1.g00050.1.sm.mkhc, Zpz_sc00012.1.g00730.1.am.mk, Zpz_sc00040.1.g00470.1.sm.mk, Zpz_sc00012.1.g00450.1.am.mk, Zpz_sc01235.1.g00160.1.am.mk, Zpz_sc00875.1.g00210.1.am.mk, Zpz_sc00358.1.g00180.1.am.mk, Zpz_sc04407.1.g00030.1.am.mk,
Zpz_sc02788.1.g00030.1.am.mk, Zpz_sc02682.1.g00040.1.sm.mkhc, Zpz_sc01990.1.g00090.1.sm.mkhc, Zpz_sc00756.1.g00190.1.am.mk, Zpz_sc02789.1.g00020.1.am.mk, Zpz_sc03135.1.g00090.1.sm.mkhc, Zpz_sc00047.1.g00230.1.sm.mkhc, Zpz_sc00397.1.g00220.1.am.mk, Zpz_sc02690.1.g00120.1.sm.mk, Zpz_sc00394.1.g00190.1.sm.mkhc, Zpz_sc00631.1.g00050.1.am.mk, Zpz_sc00673.1.g00140.1.sm.mk, Zpz_sc04999.1.g00010.1.am.mk, Zpz_sc00410.1.g00010.1.sm.mk, Zpz_sc00017.1.g00970.1.sm.mk, Zpz_sc04259.1.g00020.1.am.mk, Zpz_sc01405.1.g00110.1.am.mk, Zpz_sc02999.1.g00030.1.am.mk, Zpz_sc01179.1.g00030.1.am.mk, Zpz_sc01666.1.g00010.1.sm.mkhc, Zpz_sc02600.1.g00010.1.am.mk, Zpz_sc00935.1.g00180.1.sm.mk, Zpz_sc02394.1.g00020.1.am.mk, Zpz_sc00966.1.g00310.1.am.mk, Zpz_sc00876.1.g00060.1.am.mk,
Zpz_sc02074.1.g00010.1.am.mk, Zpz_sc00912.1.g00080.1.am.mkhc, Zpz_sc01060.1.g00070.1.am.mk, Zpz_sc03300.1.g00010.1.sm.mk, Zpz_sc00127.1.g00110.1.sm.mk, Zpz_sc01064.1.g00170.1.am.mk, Zpz_sc00358.1.g00410.1.sm.mkhc, Zpz_sc01624.1.g00080.1.sm.mkhc, Zpz_sc00516.1.g00030.1.am.mk, Zpz_sc01162.1.g00120.1.am.mk, Zpz_sc01647.1.g00180.1.sm.mkhc, Zpz_sc00030.1.g00500.1.sm.mk, Zpz_sc00123.1.g00370.1.am.mk, Zpz_sc00298.1.g00380.1.am.mk, Zpz_sc01138.1.g00040.1.sm.mk, Zpz_sc00754.1.g00040.1.am.mk, Zpz_sc00021.1.g00710.1.am.mk, Zpz_sc00187.1.g00410.1.am.mk, Zpz_sc01027.1.g00260.1.am.mk, Zpz_sc00966.1.g00280.1.sm.mkhc, Zpz_sc00062.1.g00580.1.sm.mkhc, Zpz_sc02160.1.g00060.1.sm.mkhc, Zpz_sc00115.1.g00320.1.sm.mk, Zpz_sc00822.1.g00110.1.am.mkhc, Zpz_sc01479.1.g00170.1.am.mkhc,
Zpz_sc02557.1.g00090.1.sm.mkhc, Zpz_sc00457.1.g00080.1.sm.mk, Zpz_sc04088.1.g00040.1.sm.mk, Zpz_sc00816.1.g00020.1.sm.mkhc, Zpz_sc00717.1.g00310.1.am.mk, Zpz_sc02204.1.g00040.1.am.mk, Zpz_sc01464.1.g00030.1.am.mk, Zpz_sc02049.1.g00050.1.am.mk, Zpz_sc00364.1.g00110.1.am.mk, Zpz_sc00013.1.g00020.1.sm.mkhc, Zpz_sc02050.1.g00090.1.am.mk, Zpz_sc02310.1.g00090.1.am.mk, Zpz_sc00527.1.g00100.1.am.mkhc, Zpz_sc00110.1.g00650.1.sm.mk, Zpz_sc02283.1.g00020.1.am.mk, Zpz_sc01783.1.g00060.1.am.mk, Zpz_sc01235.1.g00080.1.am.mk, Zpz_sc00055.1.g00590.1.sm.mk, Zpz_sc02806.1.g00070.1.am.mk, Zpz_sc04359.1.g00010.1.am.mk, Zpz_sc04507.1.g00010.1.am.mk, Zpz_sc00389.1.g00090.1.sm.mk, Zpz_sc00610.1.g00030.1.sm.mk, Zpz_sc00161.1.g00260.1.am.mk, Zpz_sc01050.1.g00060.1.sm.mk,
Zpz_sc01652.1.g00080.1.sm.mk, Zpz_sc00367.1.g00070.1.sm.mk, Zpz_sc01167.1.g00160.1.sm.mk, Zpz_sc01862.1.g00110.1.sm.mk, Zpz_sc00534.1.g00070.1.am.mk, Zpz_sc02941.1.g00020.1.am.mk, Zpz_sc02555.1.g00070.1.am.mk, Zpz_sc00412.1.g00370.1.sm.mkhc, Zpz_sc02306.1.g00060.1.am.mk, Zpz_sc00016.1.g00200.1.sm.mkhc, Zpz_sc01077.1.g00110.1.sm.mk, Zpz_sc00015.1.g00730.1.sm.mk, Zpz_sc00334.1.g00040.1.am.mk, Zpz_sc00198.1.g00100.1.sm.mk, Zpz_sc00039.1.g00450.1.am.mk, Zpz_sc00174.1.g00250.1.sm.mk, Zpz_sc00218.1.g00100.1.am.mk, Zpz_sc01178.1.g00130.1.am.mkhc, Zpz_sc01893.1.g00120.1.am.mk, Zpz_sc00230.1.g00210.1.sm.mk, Zpz_sc00004.1.g00070.1.am.mk, Zpz_sc00414.1.g00330.1.sm.mk, Zpz_sc00395.1.g00380.1.am.mkhc, Zpz_sc03528.1.g00030.1.am.mk, Zpz_sc02063.1.g00020.1.am.mk,
Zpz_sc01189.1.g00210.1.am.mk, Zpz_sc00269.1.g00300.1.am.mk, Zpz_sc00002.1.g00670.1.sm.mk, Zpz_sc01165.1.g00130.1.sm.mkhc, Zpz_sc00067.1.g00230.1.am.mk, Zpz_sc00563.1.g00350.1.sm.mkhc, Zpz_sc00009.1.g00260.1.sm.mk, Zpz_sc00360.1.g00180.1.sm.mkhc, Zpz_sc04219.1.g00010.1.am.mk, Zpz_sc02629.1.g00020.1.am.mk, Zpz_sc01109.1.g00080.1.sm.mkhc, Zpz_sc03272.1.g00040.1.sm.mk, Zpz_sc00693.1.g00010.1.am.mk, Zpz_sc01292.1.g00070.1.am.mk, Zpz_sc02442.1.g00030.1.am.mkhc, Zpz_sc00648.1.g00090.1.am.mk, Zpz_sc02033.1.g00090.1.am.mk, Zpz_sc00020.1.g00350.1.am.mk, Zpz_sc00426.1.g00280.1.am.mk, Zpz_sc01255.1.g00040.1.sm.mkhc, Zpz_sc00005.1.g00050.1.am.mk, Zpz_sc00088.1.g00150.1.am.mk, Zpz_sc00484.1.g00050.1.am.mk, Zpz_sc00614.1.g00030.1.sm.mk, Zpz_sc02032.1.g00160.1.sm.mkhc,
Zpz_sc00035.1.g00170.1.am.mk, Zpz_sc02463.1.g00160.1.am.mk, Zpz_sc02115.1.g00040.1.sm.mk, Zpz_sc00004.1.g01490.1.sm.mk, Zpz_sc01761.1.g00130.1.sm.mkhc, Zpz_sc02340.1.g00070.1.sm.mkhc, Zpz_sc02295.1.g00020.1.sm.mkhc, Zpz_sc05141.1.g00020.1.am.mk, Zpz_sc03621.1.g00020.1.sm.mk, Zpz_sc00095.1.g00200.1.sm.mkhc, Zpz_sc00002.1.g01440.1.am.mk, Zpz_sc02751.1.g00020.1.am.mk, Zpz_sc00046.1.g00780.1.sm.mkhc, Zpz_sc00158.1.g00130.1.sm.mk, Zpz_sc01218.1.g00300.1.am.mk, Zpz_sc00133.1.g00070.1.am.mk, Zpz_sc00385.1.g00560.1.am.mk, Zpz_sc01614.1.g00150.1.sm.mk, Zpz_sc00155.1.g00570.1.sm.mk, Zpz_sc02987.1.g00090.1.sm.mk, Zpz_sc00241.1.g00090.1.am.mk, Zpz_sc00002.1.g00340.1.sm.mk, Zpz_sc00387.1.g00050.1.am.mk, Zpz_sc00782.1.g00050.1.sm.mk, Zpz_sc00292.1.g00040.1.am.mk,
Zpz_sc01003.1.g00030.1.am.mk, Zpz_sc02818.1.g00070.1.am.mk, Zpz_sc02213.1.g00160.1.am.mk, Zpz_sc00425.1.g00290.1.sm.mkhc, Zpz_sc01655.1.g00030.1.sm.mkhc, Zpz_sc03188.1.g00030.1.am.mkhc, Zpz_sc01313.1.g00050.1.sm.mkhc, Zpz_sc00073.1.g00210.1.am.mk, Zpz_sc01114.1.g00050.1.am.mk, Zpz_sc00087.1.g00330.1.sm.mk, Zpz_sc00013.1.g00590.1.sm.mkhc, Zpz_sc01471.1.g00010.1.am.mk, Zpz_sc01397.1.g00120.1.sm.mkhc, Zpz_sc00783.1.g00140.1.sm.mkhc, Zpz_sc04055.1.g00010.1.am.mk, Zpz_sc07172.1.g00010.1.am.mk, Zpz_sc04222.1.g00030.1.sm.mk, Zpz_sc00295.1.g00140.1.am.mk, Zpz_sc03387.1.g00030.1.am.mk, Zpz_sc01892.1.g00010.1.sm.mkhc, Zpz_sc03399.1.g00080.1.am.mkhc, Zpz_sc01539.1.g00210.1.am.mk, Zpz_sc00234.1.g00280.1.sm.mk, Zpz_sc00851.1.g00290.1.sm.mk, Zpz_sc00419.1.g00160.1.sm.mk,
Zpz_sc01948.1.g00050.1.sm.mkhc, Zpz_sc02947.1.g00050.1.am.mk, Zpz_sc00259.1.g00230.1.am.mk, Zpz_sc01221.1.g00250.1.sm.mkhc, Zpz_sc00842.1.g00010.1.am.mkhc, Zpz_sc00357.1.g00030.1.sm.mk, Zpz_sc02114.1.g00010.1.es.mkhc, Zpz_sc02646.1.g00080.1.sm.mk, Zpz_sc00140.1.g00380.1.am.mkhc, Zpz_sc00501.1.g00110.1.sm.mk, Zpz_sc00237.1.g00340.1.sm.mkhc, Zpz_sc02179.1.g00030.1.am.mk, Zpz_sc00476.1.g00160.1.sm.mk, Zpz_sc01935.1.g00070.1.am.mkhc, Zpz_sc00221.1.g00040.1.sm.mkhc, Zpz_sc01056.1.g00050.1.sm.mkhc, Zpz_sc01714.1.g00080.1.sm.mk, Zpz_sc00079.1.g00520.1.am.mk, Zpz_sc00227.1.g00140.1.am.mk, Zpz_sc00117.1.g00310.1.am.mk, Zpz_sc00301.1.g00060.1.sm.mk, Zpz_sc00546.1.g00220.1.sm.mkhc, Zpz_sc02169.1.g00030.1.am.mk, Zpz_sc02499.1.g00090.1.sm.mk, Zpz_sc04376.1.g00010.1.sm.mkhc,
Zpz_sc03308.1.g00010.1.am.mk, Zpz_sc00930.1.g00130.1.am.mk, Zpz_sc00141.1.g00150.1.sm.mkhc, Zpz_sc03954.1.g00020.1.sm.mk, Zpz_sc01328.1.g00080.1.am.mkhc, Zpz_sc00055.1.g00640.1.es.mkhc, Zpz_sc00060.1.g00600.1.sm.mkhc, Zpz_sc00001.1.g03100.1.am.mk, Zpz_sc01713.1.g00050.1.am.mk, Zpz_sc01215.1.g00040.1.am.mk, Zpz_sc02156.1.g00100.1.am.mk, Zpz_sc04355.1.g00020.1.am.mk, Zpz_sc00145.1.g00290.1.am.mk, Zpz_sc01950.1.g00020.1.am.mk, Zpz_sc00437.1.g00240.1.am.mk, Zpz_sc00148.1.g00500.1.sm.mkhc, Zpz_sc03607.1.g00010.1.am.mk, Zpz_sc00601.1.g00070.1.am.mk, Zpz_sc00107.1.g00460.1.am.mkhc, Zpz_sc00645.1.g00230.1.am.mk, Zpz_sc00471.1.g00360.1.am.mk, Zpz_sc01340.1.g00070.1.sm.mk, Zpz_sc02666.1.g00090.1.am.mk, Zpz_sc05134.1.g00010.1.sm.mk, Zpz_sc00437.1.g00070.1.sm.mk,
Zpz_sc01138.1.g00120.1.am.mk, Zpz_sc05962.1.g00010.1.am.mk, Zpz_sc03358.1.g00020.1.am.mk, Zpz_sc02057.1.g00100.1.sm.mkhc, Zpz_sc00679.1.g00060.1.am.mk, Zpz_sc00291.1.g00140.1.am.mk, Zpz_sc00406.1.g00180.1.sm.mkhc, Zpz_sc03203.1.g00040.1.sm.mkhc, Zpz_sc03700.1.g00020.1.am.mkhc, Zpz_sc02891.1.g00010.1.am.mk, Zpz_sc00275.1.g00060.1.sm.mkhc, Zpz_sc02474.1.g00030.1.am.mk, Zpz_sc02612.1.g00080.1.am.mk, Zpz_sc00034.1.g00750.1.am.mk, Zpz_sc02779.1.g00040.1.am.mk, Zpz_sc02118.1.g00150.1.sm.mkhc, Zpz_sc03338.1.g00020.1.am.mk, Zpz_sc01509.1.g00070.1.sm.mkhc, Zpz_sc00177.1.g00060.1.am.mk, Zpz_sc00403.1.g00390.1.am.mk, Zpz_sc00693.1.g00040.1.am.mk, Zpz_sc02023.1.g00030.1.am.mk, Zpz_sc00928.1.g00230.1.am.mk, Zpz_sc02262.1.g00100.1.sm.mk, Zpz_sc02235.1.g00100.1.sm.mk,
Zpz_sc02242.1.g00110.1.sm.mk, Zpz_sc01560.1.g00010.1.sm.mkhc, Zpz_sc05814.1.g00010.1.sm.mk, Zpz_sc01618.1.g00100.1.sm.mk, Zpz_sc00278.1.g00440.1.am.mkhc, Zpz_sc03040.1.g00050.1.am.mk, Zpz_sc02773.1.g00030.1.am.mk, Zpz_sc02354.1.g00070.1.am.mk, Zpz_sc00297.1.g00010.1.am.mkhc, Zpz_sc00157.1.g00010.1.sm.mk, Zpz_sc02541.1.g00010.1.am.mk, Zpz_sc03348.1.g00030.1.am.mk, Zpz_sc01245.1.g00190.1.am.mk, Zpz_sc00090.1.g00340.1.sm.mkhc, Zpz_sc00226.1.g00120.1.sm.mk, Zpz_sc01355.1.g00020.1.am.mk, Zpz_sc00007.1.g01570.1.sm.mk, Zpz_sc00142.1.g00240.1.am.mk, Zpz_sc00083.1.g00150.1.sm.mkhc, Zpz_sc01081.1.g00050.1.am.mk, Zpz_sc00398.1.g00110.1.am.mk, Zpz_sc00186.1.g00240.1.sm.mkhc, Zpz_sc04558.1.g00020.1.am.mk, Zpz_sc01808.1.g00030.1.sm.mkhc, Zpz_sc03163.1.g00010.1.am.mk,
Zpz_sc00174.1.g00260.1.sm.mk, Zpz_sc00042.1.g00310.1.sm.mk, Zpz_sc02427.1.g00040.1.sm.mk, Zpz_sc02233.1.g00050.1.sm.mkhc, Zpz_sc00828.1.g00090.1.es.mkhc, Zpz_sc02518.1.g00020.1.sm.mkhc, Zpz_sc00145.1.g00020.1.sm.mkhc, Zpz_sc00663.1.g00270.1.am.mkhc, Zpz_sc01271.1.g00120.1.am.mk, Zpz_sc00331.1.g00070.1.sm.mkhc, Zpz_sc03411.1.g00010.1.sm.mkhc, Zpz_sc03135.1.g00080.1.am.mkhc, Zpz_sc00903.1.g00050.1.am.mk, Zpz_sc00690.1.g00110.1.sm.mk, Zpz_sc00004.1.g01210.1.sm.mkhc, Zpz_sc01647.1.g00130.1.sm.mkhc, Zpz_sc00596.1.g00140.1.am.mk, Zpz_sc00148.1.g00210.1.sm.mkhc, Zpz_sc00940.1.g00210.1.sm.mkhc, Zpz_sc00377.1.g00020.1.am.mk, Zpz_sc03965.1.g00010.1.sm.mk, Zpz_sc02107.1.g00010.1.am.mk, Zpz_sc00459.1.g00060.1.sm.mkhc, Zpz_sc01702.1.g00070.1.am.mk, Zpz_sc00115.1.g00170.1.am.mk,
Zpz_sc02281.1.g00080.1.sm.mk, Zpz_sc00932.1.g00130.1.am.mk, Zpz_sc01368.1.g00020.1.am.mk, Zpz_sc01006.1.g00110.1.am.mk, Zpz_sc01807.1.g00020.1.am.mk, Zpz_sc03760.1.g00040.1.sm.mk, Zpz_sc00145.1.g00030.1.am.mk, Zpz_sc01138.1.g00030.1.am.mk, Zpz_sc00329.1.g00270.1.sm.mk, Zpz_sc00405.1.g00190.1.sm.mk, Zpz_sc00382.1.g00410.1.am.mkhc, Zpz_sc00890.1.g00060.1.am.mk, Zpz_sc01066.1.g00070.1.am.mk, Zpz_sc00362.1.g00170.1.am.mk, Zpz_sc05126.1.g00010.1.sm.mkhc, Zpz_sc00177.1.g00240.1.am.mk, Zpz_sc03038.1.g00040.1.am.mk, Zpz_sc00103.1.g00570.1.am.mk, Zpz_sc02110.1.g00120.1.am.mkhc, Zpz_sc00096.1.g00430.1.am.mk, Zpz_sc01220.1.g00230.1.sm.mk, Zpz_sc00070.1.g00220.1.sm.mk, Zpz_sc02824.1.g00020.1.sm.mk, Zpz_sc01216.1.g00150.1.am.mk, Zpz_sc03303.1.g00020.1.sm.mkhc,
Zpz_sc01454.1.g00170.1.sm.mk, Zpz_sc02161.1.g00100.1.am.mk, Zpz_sc01398.1.g00070.1.am.mk, Zpz_sc01265.1.g00090.1.sm.mk, Zpz_sc02448.1.g00060.1.am.mk, Zpz_sc01634.1.g00110.1.am.mkhc, Zpz_sc01981.1.g00020.1.am.mk, Zpz_sc00399.1.g00090.1.am.mkhc, Zpz_sc00037.1.g00080.1.am.mkhc, Zpz_sc00013.1.g00120.1.am.mkhc, Zpz_sc01124.1.g00050.1.am.mk, Zpz_sc02161.1.g00080.1.sm.mk, Zpz_sc00595.1.g00260.1.am.mk, Zpz_sc01425.1.g00170.1.am.mk, Zpz_sc00139.1.g00280.1.sm.mkhc, Zpz_sc00704.1.g00020.1.am.mk, Zpz_sc00465.1.g00250.1.am.mk, Zpz_sc00001.1.g01900.1.am.mkhc, Zpz_sc00857.1.g00290.1.am.mk, Zpz_sc02811.1.g00040.1.am.mk, Zpz_sc03242.1.g00020.1.sm.mk, Zpz_sc00596.1.g00180.1.sm.mkhc, Zpz_sc00046.1.g00920.1.am.mk, Zpz_sc00137.1.g00140.1.am.mk, Zpz_sc03934.1.g00030.1.am.mk,
Zpz_sc00053.1.g00470.1.am.mkhc, Zpz_sc01151.1.g00060.1.am.mk, Zpz_sc02167.1.g00010.1.am.mk, Zpz_sc02480.1.g00070.1.am.mk, Zpz_sc00373.1.g00100.1.am.mk, Zpz_sc02105.1.g00010.1.am.mk, Zpz_sc00678.1.g00090.1.sm.mk, Zpz_sc00495.1.g00070.1.am.mk, Zpz_sc08758.1.g00010.1.am.mk, Zpz_sc00374.1.g00080.1.am.mk, Zpz_sc00124.1.g00480.1.am.mkhc, Zpz_sc02581.1.g00110.1.sm.mk, Zpz_sc00149.1.g00310.1.am.mkhc, Zpz_sc00040.1.g00100.1.sm.mk, Zpz_sc00008.1.g01400.1.am.mk, Zpz_sc02314.1.g00030.1.am.mk, Zpz_sc00812.1.g00030.1.am.mk, Zpz_sc00052.1.g00060.1.am.mk, Zpz_sc01184.1.g00020.1.sm.mkhc, Zpz_sc00017.1.g01500.1.sm.mkhc, Zpz_sc02138.1.g00020.1.am.mk, Zpz_sc00008.1.g01330.1.am.mk, Zpz_sc02452.1.g00050.1.sm.mkhc, Zpz_sc02827.1.g00090.1.sm.mk, Zpz_sc00651.1.g00030.1.am.mk,
Zpz_sc00144.1.g00090.1.am.mk, Zpz_sc02674.1.g00040.1.am.mk, Zpz_sc00038.1.g00140.1.am.mk, Zpz_sc00483.1.g00130.1.es.mkhc, Zpz_sc04253.1.g00010.1.am.mk, Zpz_sc00062.1.g00460.1.am.mk, Zpz_sc01197.1.g00060.1.am.mk, Zpz_sc01756.1.g00090.1.sm.mkhc, Zpz_sc01887.1.g00030.1.am.mk, Zpz_sc02726.1.g00040.1.am.mk, Zpz_sc00041.1.g00220.1.sm.mkhc, Zpz_sc03345.1.g00040.1.am.mk, Zpz_sc01631.1.g00130.1.sm.mkhc, Zpz_sc00793.1.g00040.1.sm.mkhc, Zpz_sc01355.1.g00080.1.am.mk, Zpz_sc00254.1.g00240.1.am.mk, Zpz_sc00820.1.g00200.1.sm.mk, Zpz_sc00614.1.g00140.1.am.mk, Zpz_sc00363.1.g00180.1.sm.mkhc, Zpz_sc00960.1.g00110.1.sm.mkhc, Zpz_sc00161.1.g00550.1.am.mk, Zpz_sc02736.1.g00050.1.am.mk, Zpz_sc00394.1.g00070.1.sm.mkhc, Zpz_sc00622.1.g00070.1.sm.mk, Zpz_sc02909.1.g00020.1.am.mk,
Zpz_sc00650.1.g00230.1.sm.mkhc, Zpz_sc00561.1.g00020.1.am.mk, Zpz_sc02149.1.g00040.1.am.mk, Zpz_sc01389.1.g00080.1.am.mk, Zpz_sc00083.1.g00270.1.sm.mk, Zpz_sc00555.1.g00010.1.am.mk, Zpz_sc04194.1.g00020.1.am.mk, Zpz_sc01122.1.g00180.1.am.mk, Zpz_sc00208.1.g00340.1.am.mk, Zpz_sc00355.1.g00040.1.am.mk, Zpz_sc01144.1.g00060.1.sm.mk, Zpz_sc00024.1.g00120.1.sm.mkhc, Zpz_sc03922.1.g00050.1.am.mk, Zpz_sc00001.1.g02210.1.am.mk, Zpz_sc00897.1.g00180.1.sm.mkhc, Zpz_sc01966.1.g00070.1.sm.mk, Zpz_sc00091.1.g00760.1.am.mk, Zpz_sc01245.1.g00050.1.sm.mk, Zpz_sc00859.1.g00010.1.am.mk, Zpz_sc00652.1.g00090.1.am.mk, Zpz_sc01082.1.g00090.1.am.mk, Zpz_sc00703.1.g00200.1.am.mk, Zpz_sc05060.1.g00010.1.sm.mk, Zpz_sc01614.1.g00170.1.sm.mk, Zpz_sc06334.1.g00010.1.am.mkhc,
Zpz_sc00282.1.g00290.1.sm.mk, Zpz_sc00020.1.g00130.1.sm.mk, Zpz_sc02117.1.g00100.1.am.mk, Zpz_sc03192.1.g00080.1.sm.mk, Zpz_sc00881.1.g00090.1.sm.mk, Zpz_sc02688.1.g00020.1.sm.mkhc, Zpz_sc00460.1.g00010.1.sm.mkhc, Zpz_sc00491.1.g00240.1.am.mk, Zpz_sc04860.1.g00010.1.am.mk, Zpz_sc02528.1.g00080.1.sm.mkhc, Zpz_sc00068.1.g00190.1.am.mk, Zpz_sc01913.1.g00010.1.am.mk, Zpz_sc00867.1.g00120.1.am.mk, Zpz_sc01297.1.g00090.1.am.mk, Zpz_sc00172.1.g00230.1.sm.mkhc, Zpz_sc00989.1.g00130.1.am.mkhc, Zpz_sc02400.1.g00040.1.am.mk, Zpz_sc01499.1.g00110.1.am.mk, Zpz_sc00486.1.g00070.1.sm.mkhc, Zpz_sc01559.1.g00210.1.sm.mkhc, Zpz_sc00652.1.g00050.1.am.mk, Zpz_sc00073.1.g00320.1.sm.mkhc, Zpz_sc01906.1.g00090.1.am.mk, Zpz_sc03416.1.g00090.1.am.mk, Zpz_sc04172.1.g00020.1.sm.mkhc,
Zpz_sc00740.1.g00260.1.am.mk, Zpz_sc00413.1.g00120.1.sm.mk, Zpz_sc01785.1.g00020.1.am.mk, Zpz_sc00155.1.g00510.1.sm.mkhc, Zpz_sc00022.1.g00040.1.am.mk, Zpz_sc03238.1.g00050.1.am.mk, Zpz_sc00374.1.g00070.1.am.mk, Zpz_sc00113.1.g00510.1.sm.mkhc, Zpz_sc01163.1.g00260.1.am.mk, Zpz_sc03578.1.g00010.1.am.mk, Zpz_sc00482.1.g00110.1.am.mk, Zpz_sc04461.1.g00020.1.am.mk, Zpz_sc00627.1.g00350.1.sm.mk, Zpz_sc01501.1.g00060.1.am.mk, Zpz_sc02125.1.g00120.1.am.mk, Zpz_sc02366.1.g00090.1.sm.mkhc, Zpz_sc01190.1.g00030.1.am.mk, Zpz_sc00522.1.g00070.1.am.mk, Zpz_sc00545.1.g00050.1.sm.mkhc, Zpz_sc03988.1.g00020.1.am.mk, Zpz_sc01499.1.g00090.1.sm.mkhc, Zpz_sc04575.1.g00020.1.am.mk, Zpz_sc00001.1.g01680.1.am.mkhc, Zpz_sc01017.1.g00160.1.sm.mk, Zpz_sc04110.1.g00050.1.sm.mkhc,
Zpz_sc00097.1.g00420.1.sm.mk, Zpz_sc04301.1.g00060.1.sm.mk, Zpz_sc00833.1.g00140.1.sm.mk, Zpz_sc02391.1.g00090.1.am.mk, Zpz_sc01185.1.g00080.1.am.mk, Zpz_sc01414.1.g00100.1.am.mk, Zpz_sc01595.1.g00100.1.sm.mkhc, Zpz_sc00104.1.g00620.1.am.mk, Zpz_sc00234.1.g00340.1.am.mk, Zpz_sc00253.1.g00350.1.am.mk, Zpz_sc03698.1.g00090.1.sm.mk, Zpz_sc00430.1.g00020.1.am.mk, Zpz_sc00355.1.g00280.1.am.mk, Zpz_sc00725.1.g00090.1.sm.mkhc, Zpz_sc01878.1.g00020.1.sm.mkhc, Zpz_sc00518.1.g00180.1.am.mk, Zpz_sc07246.1.g00010.1.am.mk, Zpz_sc00429.1.g00120.1.am.mk, Zpz_sc00818.1.g00150.1.sm.mkhc, Zpz_sc03905.1.g00010.1.am.mkhc, Zpz_sc00036.1.g00590.1.am.mk, Zpz_sc00712.1.g00130.1.sm.mkhc, Zpz_sc06156.1.g00010.1.am.mk, Zpz_sc04515.1.g00070.1.am.mk, Zpz_sc02302.1.g00150.1.sm.mkhc,
Zpz_sc00371.1.g00260.1.sm.mkhc, Zpz_sc02244.1.g00010.1.am.mk, Zpz_sc01024.1.g00090.1.sm.mk, Zpz_sc00438.1.g00090.1.sm.mkhc, Zpz_sc02655.1.g00090.1.sm.mkhc, Zpz_sc00510.1.g00120.1.sm.mkhc, Zpz_sc01933.1.g00010.1.am.mk, Zpz_sc01195.1.g00060.1.sm.mkhc, Zpz_sc00172.1.g00210.1.am.mk, Zpz_sc02186.1.g00040.1.sm.mkhc, Zpz_sc00523.1.g00130.1.am.mk, Zpz_sc00787.1.g00030.1.sm.mk, Zpz_sc00818.1.g00170.1.sm.mkhc, Zpz_sc01298.1.g00190.1.sm.mkhc, Zpz_sc03346.1.g00040.1.am.mk, Zpz_sc00886.1.g00120.1.sm.mkhc, Zpz_sc00329.1.g00090.1.sm.mk, Zpz_sc01462.1.g00030.1.sm.mk, Zpz_sc01736.1.g00140.1.am.mk, Zpz_sc02812.1.g00050.1.am.mkhc, Zpz_sc04361.1.g00020.1.am.mk, Zpz_sc00516.1.g00010.1.am.mk, Zpz_sc00835.1.g00090.1.am.mk, Zpz_sc00480.1.g00280.1.am.mkhc, Zpz_sc01186.1.g00040.1.sm.mk,
Zpz_sc00943.1.g00010.1.sm.mk, Zpz_sc00242.1.g00300.1.sm.mk, Zpz_sc03007.1.g00080.1.am.mk, Zpz_sc01638.1.g00010.1.am.mk, Zpz_sc01222.1.g00040.1.sm.mkhc, Zpz_sc00876.1.g00160.1.am.mk, Zpz_sc02984.1.g00070.1.am.mk, Zpz_sc01398.1.g00040.1.am.mk, Zpz_sc00392.1.g00090.1.am.mkhc, Zpz_sc00619.1.g00140.1.sm.mk, Zpz_sc01469.1.g00040.1.am.mk, Zpz_sc00398.1.g00340.1.am.mkhc, Zpz_sc03534.1.g00090.1.sm.mkhc, Zpz_sc00522.1.g00050.1.sm.mkhc, Zpz_sc00143.1.g00500.1.sm.mk, Zpz_sc01221.1.g00190.1.am.mk, Zpz_sc00019.1.g00050.1.am.mk, Zpz_sc02125.1.g00050.1.am.mk, Zpz_sc02665.1.g00010.1.am.mk, Zpz_sc02479.1.g00040.1.am.mk, Zpz_sc00622.1.g00200.1.am.mkhc, Zpz_sc04728.1.g00010.1.am.mk, Zpz_sc01092.1.g00200.1.sm.mkhc, Zpz_sc01042.1.g00200.1.sm.mkhc, Zpz_sc00481.1.g00100.1.sm.mkhc,
Zpz_sc02517.1.g00020.1.am.mk, Zpz_sc04735.1.g00010.1.am.mkhc, Zpz_sc01250.1.g00220.1.sm.mkhc, Zpz_sc03136.1.g00080.1.am.mk, Zpz_sc00029.1.g00580.1.sm.mk, Zpz_sc01947.1.g00090.1.am.mkhc, Zpz_sc00072.1.g00010.1.am.mk, Zpz_sc00947.1.g00100.1.am.mkhc, Zpz_sc02757.1.g00010.1.am.mk, Zpz_sc03214.1.g00060.1.am.mk, Zpz_sc01714.1.g00010.1.sm.mk, Zpz_sc00373.1.g00310.1.sm.mkhc, Zpz_sc00727.1.g00050.1.sm.mk, Zpz_sc00004.1.g00970.1.sm.mk, Zpz_sc00915.1.g00070.1.sm.mkhc, Zpz_sc00241.1.g00100.1.am.mk, Zpz_sc00753.1.g00010.1.sm.mk, Zpz_sc05227.1.g00030.1.sm.mkhc, Zpz_sc01723.1.g00020.1.am.mk, Zpz_sc00429.1.g00060.1.am.mk, Zpz_sc03562.1.g00010.1.am.mk, Zpz_sc00149.1.g00160.1.am.mk, Zpz_sc03890.1.g00020.1.am.mk, Zpz_sc01554.1.g00050.1.sm.mk, Zpz_sc00854.1.g00210.1.sm.mkhc,
Zpz_sc00915.1.g00190.1.sm.mkhc, Zpz_sc01656.1.g00040.1.sm.mkhc, Zpz_sc03039.1.g00010.1.am.mkhc, Zpz_sc00073.1.g00180.1.am.mk, Zpz_sc04404.1.g00020.1.am.mk, Zpz_sc00875.1.g00110.1.sm.mkhc, Zpz_sc00214.1.g00110.1.am.mk, Zpz_sc03710.1.g00010.1.am.mk, Zpz_sc00579.1.g00120.1.am.mk, Zpz_sc04021.1.g00010.1.am.mk, Zpz_sc00888.1.g00240.1.sm.mk, Zpz_sc00039.1.g00730.1.am.mk, Zpz_sc02401.1.g00120.1.am.mk, Zpz_sc00095.1.g00260.1.sm.mk, Zpz_sc01728.1.g00090.1.am.mk, Zpz_sc05259.1.g00020.1.am.mk, Zpz_sc00002.1.g00420.1.am.mk, Zpz_sc00271.1.g00100.1.sm.mk, Zpz_sc03339.1.g00030.1.sm.mk, Zpz_sc00258.1.g00320.1.am.mk, Zpz_sc00492.1.g00020.1.am.mk, Zpz_sc03050.1.g00090.1.am.mk, Zpz_sc00549.1.g00010.1.am.mk, Zpz_sc00992.1.g00050.1.am.mkhc, Zpz_sc01182.1.g00040.1.am.mk,
Zpz_sc04090.1.g00030.1.am.mk, Zpz_sc05511.1.g00020.1.sm.mk, Zpz_sc00129.1.g00090.1.sm.mk, Zpz_sc00395.1.g00170.1.am.mk, Zpz_sc02594.1.g00020.1.am.mk, Zpz_sc02181.1.g00120.1.am.mk, Zpz_sc00160.1.g00330.1.sm.mkhc, Zpz_sc01484.1.g00060.1.am.mk, Zpz_sc00013.1.g00960.1.am.mkhc, Zpz_sc00650.1.g00040.1.sm.mk, Zpz_sc03249.1.g00080.1.sm.mkhc, Zpz_sc01007.1.g00080.1.sm.mkhc, Zpz_sc00317.1.g00110.1.am.mkhc, Zpz_sc02298.1.g00010.1.am.mk, Zpz_sc01687.1.g00100.1.sm.mkhc, Zpz_sc02684.1.g00050.1.am.mk, Zpz_sc00637.1.g00120.1.sm.mk, Zpz_sc01069.1.g00130.1.am.mk, Zpz_sc00162.1.g00190.1.am.mk, Zpz_sc00501.1.g00230.1.am.mk, Zpz_sc01020.1.g00120.1.am.mk, Zpz_sc02577.1.g00120.1.sm.mk, Zpz_sc01360.1.g00110.1.am.mk, Zpz_sc01067.1.g00050.1.am.mkhc, Zpz_sc02571.1.g00030.1.sm.mkhc

Regulon: Zpz_sc03791.1.g00050.1.am.mk targets
